Organism: Lolium perenne
Source: MapMan bin assignment (PLAZA 5.0)

2-isopropylmalate synthase (1):
V3.Lp_chr5_0G8008

Isopropylmalate isomerase heterodimer (1):
V3.Lp_chr6_0G9544

3-isopropylmalate dehydrogenase (2):
V3.Lp_chr2_0G24834 V3.Lp_chr3_0G3278

MapMan bin: Amino acid metabolism > biosynthesis > pyruvate family > pyruvate-derived amino acids > leucine
Identifier: 4.1.3.2.5
Parent bin: Amino acid metabolism > biosynthesis > pyruvate family > pyruvate-derived amino acids
Child terms with annotated genes: Amino acid metabolism > biosynthesis > pyruvate family > pyruvate-derived amino acids > leucine > 2-isopropylmalate synthase (1); Amino acid metabolism > biosynthesis > pyruvate family > pyruvate-derived amino acids > leucine > isopropylmalate isomerase heterodimer (1); Amino acid metabolism > biosynthesis > pyruvate family > pyruvate-derived amino acids > leucine > 3-isopropylmalate dehydrogenase (2)
